Organism: Caloenas nicobarica. Proteins placed by automatic annotation (unreviewed entries).

Member: carnitine O-palmitoyltransferase (EC 2.3.1.21). Genes: Cpt1a (CALNIC_R03984, A0A7K6SZA9), Cpt1b (CALNIC_R09961, A0A7K6T6K8)
  (R)-carnitine + hexadecanoyl-CoA = O-hexadecanoyl-(R)-carnitine + CoA [RHEA:12661]
Member: carnitine O-palmitoyltransferase (EC 2.3.1.21); carnitine O-octanoyltransferase (EC 2.3.1.137). Genes: Cpt2 (CALNIC_R09516, A0A7K6TFW1)
  (R)-carnitine + hexadecanoyl-CoA = O-hexadecanoyl-(R)-carnitine + CoA [RHEA:12661]
  octanoyl-CoA + (R)-carnitine = O-octanoyl-(R)-carnitine + CoA [RHEA:17177]
  4,8-dimethylnonanoyl-CoA + (R)-carnitine = O-4,8-dimethylnonanoyl-(R)-carnitine + CoA [RHEA:44860]
  dodecanoyl-CoA + (R)-carnitine = O-dodecanoyl-R-carnitine + CoA [RHEA:40279]
  decanoyl-CoA + (R)-carnitine = O-decanoyl-(R)-carnitine + CoA [RHEA:44828]
  (R)-carnitine + octadecanoyl-CoA = O-octadecanoyl-(R)-carnitine + CoA [RHEA:44840]
  (5Z)-tetradecenoyl-CoA + (R)-carnitine = O-(5Z)-tetradecenoyl-(R)-carnitine + CoA [RHEA:44852]
  (9Z)-tetradecenoyl-CoA + (R)-carnitine = O-(9Z)-tetradecenoyl-(R)-carnitine + CoA [RHEA:44848]
  eicosanoyl-CoA + (R)-carnitine = O-eicosanoyl-(R)-carnitine + CoA [RHEA:44844]
  (R)-carnitine + (9Z)-octadecenoyl-CoA = O-(9Z)-octadecenoyl-(R)-carnitine + CoA [RHEA:44856]
  tetradecanoyl-CoA + (R)-carnitine = O-tetradecanoyl-(R)-carnitine + CoA [RHEA:44832]
Member: enoyl-CoA hydratase (EC 4.2.1.17); long-chain-3-hydroxyacyl-CoA dehydrogenase (EC 1.1.1.211). Genes: Hadha (CALNIC_R14388, A0A7K6SJU3)
  a (3S)-3-hydroxyacyl-CoA = a (2E)-enoyl-CoA + H2O [RHEA:16105]
  a 4-saturated-(3S)-3-hydroxyacyl-CoA = a (3E)-enoyl-CoA + H2O [RHEA:20724]
  (3S)-hydroxyhexadecanoyl-CoA + NAD(+) = 3-oxohexadecanoyl-CoA + NADH + H(+) [RHEA:31159]
  (3S)-hydroxydecanoyl-CoA + NAD(+) = 3-oxodecanoyl-CoA + NADH + H(+) [RHEA:31187]
  (3S)-hydroxyhexadecanoyl-CoA = (2E)-hexadecenoyl-CoA + H2O [RHEA:31163]
  (3S)-hydroxyoctanoyl-CoA + NAD(+) = 3-oxooctanoyl-CoA + NADH + H(+) [RHEA:31195]
  (3S)-3-hydroxydodecanoyl-CoA + NAD(+) = 3-oxododecanoyl-CoA + NADH + H(+) [RHEA:31179]
  (3S)-hydroxyoctanoyl-CoA = (2E)-octenoyl-CoA + H2O [RHEA:31199]
  (3S)-hydroxytetradecanoyl-CoA + NAD(+) = 3-oxotetradecanoyl-CoA + NADH + H(+) [RHEA:31167]
  (3S)-3-hydroxydodecanoyl-CoA = (2E)-dodecenoyl-CoA + H2O [RHEA:31075]
  a long-chain (3S)-3-hydroxy fatty acyl-CoA + NAD(+) = a long-chain 3-oxo-fatty acyl-CoA + NADH + H(+) [RHEA:52656]
  1'-[1,2-di-(9Z,12Z-octadecadienoyl)-sn-glycero-3-phospho]-3'-[1-(9Z,12Z-octadecadienoyl)-sn-glycero-3-phospho]-glycerol + (9Z,12Z)-octadecadienoyl-CoA = 1',3'-bis-[1,2-di-(9Z,12Z-octadecadienoyl)-sn-glycero-3-phospho]-glycerol + CoA [RHEA:43672]
  1'-[1,2-di-(9Z,12Z-octadecadienoyl)-sn-glycero-3-phospho]-3'-[1-(9Z,12Z-octadecadienoyl)-sn-glycero-3-phospho]-glycerol + (9Z)-octadecenoyl-CoA = 1'-[1,2-di-(9Z,12Z-octadecadienoyl)-sn-glycero-3-phospho]-3'-[1-(9Z,12Z-octadecadienoyl)-2-(9Z-octadecenoyl)-sn-glycero-3-phospho]-glycerol + CoA [RHEA:43676]
  1'-[1,2-di-(9Z,12Z-octadecadienoyl)-sn-glycero-3-phospho]-3'-[1-(9Z,12Z-octadecadienoyl)-sn-glycero-3-phospho]-glycerol + hexadecanoyl-CoA = 1'-[1,2-di-(9Z,12Z-octadecadienoyl)-sn-glycero-3-phospho]-3'-[1-(9Z,12Z-octadecadienoyl)-2-hexadecanoyl-sn-glycero-3-phospho]-glycerol + CoA [RHEA:43680]
Member: carnitine O-octanoyltransferase (EC 2.3.1.137). Genes: Crot (CALNIC_R04941, A0A7K6TAY0)
  octanoyl-CoA + (R)-carnitine = O-octanoyl-(R)-carnitine + CoA [RHEA:17177]
  4,8-dimethylnonanoyl-CoA + (R)-carnitine = O-4,8-dimethylnonanoyl-(R)-carnitine + CoA [RHEA:44860]

Pathway: fatty acid beta-oxidation (lipid metabolism) in Caloenas nicobarica.
